Selective autophagy

Organism: Schizosaccharomyces pombe
Source: Reactome R-SPO-9663891; GO: macroautophagy (GO:0016236)

Inferred computationally, by protein orthology, from the curated human pathway; names of forms and residue numbers follow that pathway's proteins.

PMID: 28399394

Part of: Macroautophagy
Sub-pathways:
- Pexophagy
- Mitophagy

Genes (sub-pathways included) (12): SPAC29A4.17c, atg1, atg12, atg5, atg8, cka1, ckb2, nbr1, pex5, rad3, tel1, ubp7